Pathway: Citrate cycle (TCA cycle) - Clostridium acetobutylicum EA 2018
KEGG pathway cay00020
Organism: Clostridium acetobutylicum EA 2018 (Prokaryotes > Bacteria > Clostridia > Clostridium)
Projected from a reference pathway through KEGG orthologs, so not all of it need apply to this organism.
Class: Metabolism > Carbohydrate metabolism

[Citrate cycle, first carbon oxidation, oxaloacetate => 2-oxoglutarate (module M00010, complete in this genome)]
1) Oxaloacetate + Acetyl-CoA <=> Citrate. Citrate + CoA <=> Acetyl-CoA + H2O + Oxaloacetate (R00351, EC 2.3.3.3). Catalysed by citrate (Re)-synthase: CEA_G0981.
2) Citrate <=> Isocitrate. Citrate <=> cis-Aconitate + H2O (R01325, EC 4.2.1.3). Catalysed by aconitate hydratase A / 2-methylisocitrate dehydratase: citB (CEA_G0982). Then: Isocitrate <=> cis-Aconitate + H2O (R01900, EC 4.2.1.3). Catalysed by aconitate hydratase A / 2-methylisocitrate dehydratase: citB. Alternatively: Citrate <=> Isocitrate (R01324, EC 4.2.1.3). Catalysed by aconitate hydratase A / 2-methylisocitrate dehydratase: citB.
3) Isocitrate <=> 2-Oxoglutarate. Isocitrate + NAD+ <=> 2-Oxoglutarate + CO2 + NADH + H+ (R00709, EC 1.1.1.41). Catalysed by isocitrate dehydrogenase (NAD+): citC (CEA_G0983).

[Citrate cycle (TCA cycle, Krebs cycle) (module M00009, partly present)]
1) Acetyl-CoA + Oxaloacetate <=> Citrate. Reaction R00351 (CEA_G0981), as in step 1 of module M00010.
2) Citrate <=> Isocitrate. Reaction R01325 (citB), as in step 2 of module M00010. Then: Reaction R01900 (citB), as in step 2 of module M00010. Alternatively: Reaction R01324 (citB), as in step 2 of module M00010.
3) Isocitrate <=> 2-Oxoglutarate. Reaction R00709 (citC), as in step 3 of module M00010.
4) 2-Oxoglutarate + Enzyme N6-(lipoyl)lysine => [Dihydrolipoyllysine-residue succinyltransferase] S-succinyldihydrolipoyllysine. Reaction R00621 then R03316 or R01700. No gene is listed for this step.
5) [Dihydrolipoyllysine-residue succinyltransferase] S-succinyldihydrolipoyllysine <=> Succinyl-CoA + Enzyme N6-(dihydrolipoyl)lysine. Reaction R02570. No gene is listed for this step.
6) Enzyme N6-(dihydrolipoyl)lysine <=> Enzyme N6-(lipoyl)lysine. Reaction R07618. No gene is listed for this step.
  Alternative to steps 4-5: 2-Oxoglutarate <=> Succinyl-CoA. 2 Reduced ferredoxin + Succinyl-CoA + CO2 + 2 H+ <=> 2 Oxidized ferredoxin + 2-Oxoglutarate + CoA (R01197, EC 1.2.7.11, 1.2.7.3). Catalysed by 2-oxoglutarate/2-oxoacid ferredoxin oxidoreductase subunit alpha: CEA_G2473; 2-oxoglutarate/2-oxoacid ferredoxin oxidoreductase subunit beta: CEA_G2472.
7) Succinyl-CoA <=> Succinate. Reaction R00405 or R00432 or R00727 or R10343. No gene is listed for this step.
8) Succinate <=> Fumarate. Reaction R02164. No gene is listed for this step.
9) Fumarate <=> (S)-Malate. (S)-Malate <=> Fumarate + H2O (R01082, EC 4.2.1.2). Catalysed by fumarate hydratase subunit alpha: CEA_G3097; fumarate hydratase subunit beta: CEA_G3096.
10) (S)-Malate => Oxaloacetate. Reaction R00342 or R00361. No gene is listed for this step.

[Further reactions]
  Pyruvate <=> Acetyl-CoA. 2 Reduced ferredoxin + Acetyl-CoA + CO2 + 2 H+ <=> 2 Oxidized ferredoxin + Pyruvate + CoA (R01196, EC 1.2.7.1, 1.2.7.11). Catalysed by 2-oxoglutarate/2-oxoacid ferredoxin oxidoreductase subunit alpha: CEA_G2473; 2-oxoglutarate/2-oxoacid ferredoxin oxidoreductase subunit beta: CEA_G2472; pyruvate-ferredoxin/flavodoxin oxidoreductase: CEA_G2243, CEA_G2513.
  Pyruvate => Oxaloacetate. ATP + Pyruvate + HCO3- <=> ADP + Orthophosphate + Oxaloacetate (R00344, EC 6.4.1.1). Catalysed by pyruvate carboxylase: CEA_G2669.

[Modules complete in this genome]
  Citrate cycle, first carbon oxidation, oxaloacetate => 2-oxoglutarate (M00010)
  Pyruvate oxidation, pyruvate => acetyl-CoA (M00307)
